Gut microbiome atlas model msp_0767: Transport
Organism: unclassified Tyzzerella (metagenomic species pangenome msp_0767)
161 reactions.
The model file names no subsystems; reactions are grouped by the subsystem or pathway that their identifiers have in BiGG, VMH, KEGG or MetaCyc, so a group may be only a fragment of its pathway.

reaction | equation | compartment | EC | gene rule | PMID
t_Cl | Cl- [boundary] ⇌ Cl- [cytosol] | several | - | - | -
t_Sulfate | Sulfate [boundary] ⇌ Sulfate [cytosol] | several | - | - | -
t_Cu2+ | Cu2+ [boundary] ⇌ Cu2+ [cytosol] | several | - | - | -
t_Mg | Mg [boundary] ⇌ Mg [cytosol] | several | - | - | -
t_Ca2+ | Ca2+ [boundary] ⇌ Ca2+ [cytosol] | several | - | - | -
t_NH3 | NH3 [boundary] ⇌ NH3 [cytosol] | several | - | - | -
t_H2O | H2O [boundary] ⇌ H2O [cytosol] | several | - | - | -
t_Biomass | Biomass [boundary] ⇌ Biomass [cytosol] | several | - | - | -
t_Butyrate | Butyrate [boundary] ⇌ Butyrate [cytosol] | several | - | - | -
t_D-Lactate | D-Lactate [boundary] ⇌ D-Lactate [cytosol] | several | - | - | -
t_Ethanol | Ethanol [boundary] ⇌ Ethanol [cytosol] | several | - | - | -
t_Formate | Formate [boundary] ⇌ Formate [cytosol] | several | - | - | -
t_H2 | H2 [boundary] ⇌ H2 [cytosol] | several | - | - | -
t_Nitrite | Nitrite [boundary] ⇌ Nitrite [cytosol] | several | - | - | -
t_Phosphate | Phosphate [boundary] ⇌ Phosphate [cytosol] | several | - | - | -
t_Propionate | Propionate [boundary] ⇌ Propionate [cytosol] | several | - | - | -
t_O2 | O2 [boundary] ⇌ O2 [cytosol] | several | - | - | -
t_D-Glucose | D-Glucose [boundary] ⇌ D-Glucose [cytosol] | several | - | - | -
t_CO2 | CO2 [boundary] ⇌ CO2 [cytosol] | several | - | - | -
t_Acetate | Acetate [boundary] ⇌ Acetate [cytosol] | several | - | - | -
t_Succinate | Succinate [boundary] ⇌ Succinate [cytosol] | several | - | - | -
t_H2S | H2S [boundary] ⇌ H2S [cytosol] | several | - | - | -
t_Fe2 | Fe2+ [boundary] ⇌ Fe2+ [cytosol] | several | - | - | -
t_fe3 | fe3 [boundary] ⇌ fe3 [cytosol] | several | - | - | -
t_Acetaldehyde | Acetaldehyde [boundary] ⇌ Acetaldehyde [cytosol] | several | - | - | -
t_Adenosine | Adenosine [boundary] ⇌ Adenosine [cytosol] | several | - | - | -
t_Allantoin | Allantoin [boundary] ⇌ Allantoin [cytosol] | several | - | - | -
t_AMP | AMP [boundary] ⇌ AMP [cytosol] | several | - | - | -
t_Amylotriose | Amylotriose [boundary] ⇌ Amylotriose [cytosol] | several | - | - | -
t_BIOT | BIOT [boundary] ⇌ BIOT [cytosol] | several | - | - | -
t_Choline | Choline [boundary] ⇌ Choline [cytosol] | several | - | - | -
t_Cytidine | Cytidine [boundary] ⇌ Cytidine [cytosol] | several | - | - | -
t_Cytosine | Cytosine [boundary] ⇌ Cytosine [cytosol] | several | - | - | -
t_DAlanine | D-Alanine [boundary] ⇌ D-Alanine [cytosol] | several | - | - | -
t_Deoxyadenosine | Deoxyadenosine [boundary] ⇌ Deoxyadenosine [cytosol] | several | - | - | -
t_Deoxycytidine | Deoxycytidine [boundary] ⇌ Deoxycytidine [cytosol] | several | - | - | -
t_Deoxyguanosine | Deoxyguanosine [boundary] ⇌ Deoxyguanosine [cytosol] | several | - | - | -
t_Deoxyinosine | Deoxyinosine [boundary] ⇌ Deoxyinosine [cytosol] | several | - | - | -
t_Deoxyuridine | Deoxyuridine [boundary] ⇌ Deoxyuridine [cytosol] | several | - | - | -
t_DRibose | D-Ribose [boundary] ⇌ D-Ribose [cytosol] | several | - | - | -
t_DSerine | D-Serine [boundary] ⇌ D-Serine [cytosol] | several | - | - | -
t_Glycerol | Glycerol [boundary] ⇌ Glycerol [cytosol] | several | - | - | -
t_GSH | GSH [boundary] ⇌ GSH [cytosol] | several | - | - | -
t_Guanine | Guanine [boundary] ⇌ Guanine [cytosol] | several | - | - | -
t_H2S2O3 | H2S2O3 [boundary] ⇌ H2S2O3 [cytosol] | several | - | - | -
t_Heme | Heme [boundary] ⇌ Heme [cytosol] | several | - | - | -
t_Homocysteine | Homocysteine [boundary] ⇌ Homocysteine [cytosol] | several | - | - | -
t_HYXN | HYXN [boundary] ⇌ HYXN [cytosol] | several | - | - | -
t_Inosine | Inosine [boundary] ⇌ Inosine [cytosol] | several | - | - | -
t_LACT | LACT [boundary] ⇌ LACT [cytosol] | several | - | - | -
t_LAlanine | L-Alanine [boundary] ⇌ L-Alanine [cytosol] | several | - | - | -
t_LArabinose | L-Arabinose [boundary] ⇌ L-Arabinose [cytosol] | several | - | - | -
t_LArginine | L-Arginine [boundary] ⇌ L-Arginine [cytosol] | several | - | - | -
t_LAsparagine | L-Asparagine [boundary] ⇌ L-Asparagine [cytosol] | several | - | - | -
t_LAspartate | L-Aspartate [boundary] ⇌ L-Aspartate [cytosol] | several | - | - | -
t_LCysteine | L-Cysteine [boundary] ⇌ L-Cysteine [cytosol] | several | - | - | -
t_LGlutamate | L-Glutamate [boundary] ⇌ L-Glutamate [cytosol] | several | - | - | -
t_LGlutamine | L-Glutamine [boundary] ⇌ L-Glutamine [cytosol] | several | - | - | -
t_LHistidine | L-Histidine [boundary] ⇌ L-Histidine [cytosol] | several | - | - | -
t_LInositol | L-Inositol [boundary] ⇌ L-Inositol [cytosol] | several | - | - | -
t_LIsoleucine | L-Isoleucine [boundary] ⇌ L-Isoleucine [cytosol] | several | - | - | -
t_LLeucine | L-Leucine [boundary] ⇌ L-Leucine [cytosol] | several | - | - | -
t_LLysine | L-Lysine [boundary] ⇌ L-Lysine [cytosol] | several | - | - | -
t_LMethionine | L-Methionine [boundary] ⇌ L-Methionine [cytosol] | several | - | - | -
t_LPhenylalanine | L-Phenylalanine [boundary] ⇌ L-Phenylalanine [cytosol] | several | - | - | -
t_LThreonine | L-Threonine [boundary] ⇌ L-Threonine [cytosol] | several | - | - | -
t_LTryptophan | L-Tryptophan [boundary] ⇌ L-Tryptophan [cytosol] | several | - | - | -
t_LTyrosine | L-Tyrosine [boundary] ⇌ L-Tyrosine [cytosol] | several | - | - | -
t_LValine | L-Valine [boundary] ⇌ L-Valine [cytosol] | several | - | - | -
t_Maltose | Maltose [boundary] ⇌ Maltose [cytosol] | several | - | - | -
t_Niacin | Niacin [boundary] ⇌ Niacin [cytosol] | several | - | - | -
t_Ornithine | Ornithine [boundary] ⇌ Ornithine [cytosol] | several | - | - | -
t_PPi | PPi [boundary] ⇌ PPi [cytosol] | several | - | - | -
t_Pyridoxol | Pyridoxol [boundary] ⇌ Pyridoxol [cytosol] | several | - | - | -
t_XAN | XAN [boundary] ⇌ XAN [cytosol] | several | - | - | -
t_5Deoxyadenosine | 5'-Deoxyadenosine [boundary] ⇌ 5'-Deoxyadenosine [cytosol] | several | - | - | -
t_Acetoacetate | Acetoacetate [boundary] ⇌ Acetoacetate [cytosol] | several | - | - | -
t_Calomide | Calomide [boundary] ⇌ Calomide [cytosol] | several | - | - | -
t_Cbl | Cbl [boundary] ⇌ Cbl [cytosol] | several | - | - | -
t_Citrate | Citrate [boundary] ⇌ Citrate [cytosol] | several | - | - | -
t_CysGly | Cys-Gly [boundary] ⇌ Cys-Gly [cytosol] | several | - | - | -
t_Dulcose | Dulcose [boundary] ⇌ Dulcose [cytosol] | several | - | - | -
t_Glycine | Glycine [boundary] ⇌ Glycine [cytosol] | several | - | - | -
t_LProline | L-Proline [boundary] ⇌ L-Proline [cytosol] | several | - | - | -
t_Maltohexaose | Maltohexaose [boundary] ⇌ Maltohexaose [cytosol] | several | - | - | -
t_Methanol | Methanol [boundary] ⇌ Methanol [cytosol] | several | - | - | -
t_NAcetylDglucosamine | N-Acetyl-D-glucosamine [boundary] ⇌ N-Acetyl-D-glucosamine [cytosol] | several | - | - | -
t_PM | PM [boundary] ⇌ PM [cytosol] | several | - | - | -
t_Putrescine | Putrescine [boundary] ⇌ Putrescine [cytosol] | several | - | - | -
t_Pyridoxal | Pyridoxal [boundary] ⇌ Pyridoxal [cytosol] | several | - | - | -
t_Riboflavin | Riboflavin [boundary] ⇌ Riboflavin [cytosol] | several | - | - | -
t_Salicin | Salicin [boundary] ⇌ Salicin [cytosol] | several | - | - | -
t_Sorbitol | Sorbitol [boundary] ⇌ Sorbitol [cytosol] | several | - | - | -
t_Spermidine | Spermidine [boundary] ⇌ Spermidine [cytosol] | several | - | - | -
t_Sucrose | Sucrose [boundary] ⇌ Sucrose [cytosol] | several | - | - | -
t_Taurine | Taurine [boundary] ⇌ Taurine [cytosol] | several | - | - | -
t_Thiamin | Thiamin [boundary] ⇌ Thiamin [cytosol] | several | - | - | -
t_Thymidine | Thymidine [boundary] ⇌ Thymidine [cytosol] | several | - | - | -
t_Thyminose | Thyminose [boundary] ⇌ Thyminose [cytosol] | several | - | - | -
t_Uracil | Uracil [boundary] ⇌ Uracil [cytosol] | several | - | - | -
t_Uridine | Uridine [boundary] ⇌ Uridine [cytosol] | several | - | - | -
t_Ursin | Ursin [boundary] ⇌ Ursin [cytosol] | several | - | - | -
t_Mn2+ | Mn2+ [boundary] ⇌ Mn2+ [cytosol] | several | - | - | -
t_Formaldehyde | Formaldehyde [boundary] ⇌ Formaldehyde [cytosol] | several | - | - | -
t_Fumarate | Fumarate [boundary] ⇌ Fumarate [cytosol] | several | - | - | -
t_Oxidized glutathione | Oxidized glutathione [boundary] ⇌ Oxidized glutathione [cytosol] | several | - | - | -
t_Adenine | Adenine [boundary] ⇌ Adenine [cytosol] | several | - | - | -
t_Nicotinamide | Nicotinamide [boundary] ⇌ Nicotinamide [cytosol] | several | - | - | -
t_4-Hydroxybenzoate | 4-Hydroxybenzoate [boundary] ⇌ 4-Hydroxybenzoate [cytosol] | several | - | - | -
t_Co2+ | Co2+ [boundary] ⇌ Co2+ [cytosol] | several | - | - | -
t_D-Glutamate | D-Glutamate [boundary] ⇌ D-Glutamate [cytosol] | several | - | - | -
t_Chorismate | Chorismate [boundary] ⇌ Chorismate [cytosol] | several | - | - | -
t_Folate | Folate [boundary] ⇌ Folate [cytosol] | several | - | - | -
t_N-Acetyl-D-mannosamine | N-Acetyl-D-mannosamine [boundary] ⇌ N-Acetyl-D-mannosamine [cytosol] | several | - | - | -
t_Siroheme | Siroheme [boundary] ⇌ Siroheme [cytosol] | several | - | - | -
t_Selenate | Selenate [boundary] ⇌ Selenate [cytosol] | several | - | - | -
t_Menaquinone 7 | Menaquinone 7 [boundary] ⇌ Menaquinone 7 [cytosol] | several | - | - | -
NADH dehydrogenase (menaquinone-7 & 4 protons) | NADH [cytosol] + 5 H+ [cytosol] + Menaquinone 7 [cytosol] → NAD [cytosol] + mql7 [cytosol] + 4 H+ [extracellularC] | several | 1.6.5.3 | - | -
NADH dehydrogenase (Menaquinone 7 & 2 protons) | NADH [cytosol] + 3 H+ [cytosol] + Menaquinone 7 [cytosol] → NAD [cytosol] + mql7 [cytosol] + 2 H+ [extracellularC] | several | - | - | -
t_2-Demethylmenaquinone 8 | 2-Demethylmenaquinone 8 [boundary] ⇌ 2-Demethylmenaquinone 8 [cytosol] | several | - | - | -
NADH dehydrogenase (demethylmenaquinone-8 & 3 protons) (periplasm) | NADH [cytosol] + 2-Demethylmenaquinone 8 [cytosol] + H+ [extracellularC] → NAD [cytosol] + 2-Demethylmenaquinol 8 [cytosol] | several | 1.6.5.3 | - | -
NADH dehydrogenase (demethylmenaquinone-8 & 2.8 protons) | NADH [cytosol] + 3.8 H+ [cytosol] + 2-Demethylmenaquinone 8 [cytosol] → NAD [cytosol] + 2-Demethylmenaquinol 8 [cytosol] + 2.8 H+ [extracellularC] | several | 1.6.5.3 | - | -
t_Menaquinone 8 | Menaquinone 8 [boundary] ⇌ Menaquinone 8 [cytosol] | several | - | - | -
NADH dehydrogenase (menaquinone-8 & 3 protons) (periplasm) | NADH [cytosol] + 4 H+ [cytosol] + Menaquinone 8 [cytosol] → NAD [cytosol] + Menaquinol 8 [cytosol] + 3 H+ [extracellularC] | several | 1.6.5.3 | - | -
NADH dehydrogenase (menaquinone-8 & 2 protons) | NADH [cytosol] + 3 H+ [cytosol] + Menaquinone 8 [cytosol] → NAD [cytosol] + Menaquinol 8 [cytosol] + 2 H+ [extracellularC] | several | 1.6.5.3 | - | -
t_Ubiquinone-8 | Ubiquinone-8 [boundary] ⇌ Ubiquinone-8 [cytosol] | several | - | - | -
t_2-Oxobutyrate | 2-Oxobutyrate [boundary] ⇌ 2-Oxobutyrate [cytosol] | several | - | - | -
t_3MOP | 3MOP [boundary] ⇌ 3MOP [cytosol] | several | - | - | -
t_ABEE | ABEE [boundary] ⇌ ABEE [cytosol] | several | - | - | -
t_Neu5Ac | Neu5Ac [boundary] ⇌ Neu5Ac [cytosol] | several | - | - | -
t_Glycerol-3-phosphate | Glycerol-3-phosphate [boundary] ⇌ Glycerol-3-phosphate [cytosol] | several | - | - | -
t_H+ | H+ [boundary] ⇌ H+ [cytosol] | several | - | - | -
t_indol | indol [boundary] ⇌ indol [cytosol] | several | - | - | -
t_Nicotinamide ribonucleotide | Nicotinamide ribonucleotide [boundary] ⇌ Nicotinamide ribonucleotide [cytosol] | several | - | - | -
t_PAN | PAN [boundary] ⇌ PAN [cytosol] | several | - | - | -
t_Pyridoxal phosphate | Pyridoxal phosphate [boundary] ⇌ Pyridoxal phosphate [cytosol] | several | - | - | -
t_Zn2+ | Zn2+ [boundary] ⇌ Zn2+ [cytosol] | several | - | - | -
t_1,2-Diacyl-sn-glycerol dioctadecanoyl | 1,2-Diacyl-sn-glycerol dioctadecanoyl [boundary] ⇌ 1,2-Diacyl-sn-glycerol dioctadecanoyl [cytosol] | several | - | - | -
t_meso-2,6-Diaminopimelate | meso-2,6-Diaminopimelate [boundary] ⇌ meso-2,6-Diaminopimelate [cytosol] | several | - | - | -
t_L-Serine | L-Serine [boundary] ⇌ L-Serine [cytosol] | several | - | - | -
t_D-Fructose | D-Fructose [boundary] ⇌ D-Fructose [cytosol] | several | - | - | -
t_D-Mannose | D-Mannose [boundary] ⇌ D-Mannose [cytosol] | several | - | - | -
t_Oxalate | Oxalate [boundary] ⇌ Oxalate [cytosol] | several | - | - | -
t_D-Mannitol | D-Mannitol [boundary] ⇌ D-Mannitol [cytosol] | several | - | - | -
t_beta D-Galactose | beta D-Galactose [boundary] ⇌ beta D-Galactose [cytosol] | several | - | - | -
t_L-Fucose | L-Fucose [boundary] ⇌ L-Fucose [cytosol] | several | - | - | -
t_Arabinan | Arabinan [boundary] ⇌ Arabinan [cytosol] | several | - | - | -
t_Starch | Starch [boundary] ⇌ Starch [cytosol] | several | - | - | -
t_octanoate | octanoate [boundary] ⇌ octanoate [cytosol] | several | - | - | -
t_Melibiose | Melibiose [boundary] ⇌ Melibiose [cytosol] | several | - | - | -
t_Amylose | Amylose [boundary] ⇌ Amylose [cytosol] | several | - | - | -
t_Raffinose_Melitose | Melitose [boundary] ⇌ Melitose [cytosol] | several | - | - | -
t_Isovaleric_acid | Isovaleric acid [boundary] ⇌ Isovaleric acid [cytosol] | several | - | - | -
t_H2O2 | H2O2 [boundary] ⇌ H2O2 [cytosol] | several | - | - | -
NADH dehydrogenase (ubiquinone-8 & 3 protons) (periplasm) | NADH [cytosol] + 4 H+ [cytosol] + Ubiquinone-8 [cytosol] → NAD [cytosol] + Ubiquinol-8 [cytosol] + 3 H+ [extracellularC] | several | 1.6.5.3 | - | -
NADH:ubiquinone oxidoreductase | QH2 [cytosol] → Q [cytosol] + 2 H+ [extracellularC] | several | 1.6.5.3, 1.6.99.3 | - | -
NADH dehydrogenase (ubiquinone-8 & 4 protons) | NADH [cytosol] + 5 H+ [cytosol] + Ubiquinone-8 [cytosol] → NAD [cytosol] + Ubiquinol-8 [cytosol] + 4 H+ [extracellularC] | several | 1.6.5.3 | - | -
NADH dehydrogenase (methylmenaquinone-7 & 4 protons) | NADH [cytosol] + 5 H+ [cytosol] + methylmenaquinone 7 [cytosol] → NAD [cytosol] + methymenaquinol 7 [cytosol] + 4 H+ [extracellularC] | several | 1.6.5.3 | - | -
NADH dehydrogenase (ubiquinone-8 & 3.5 protons) | NADH [cytosol] + 4.5 H+ [cytosol] + Ubiquinone-8 [cytosol] → NAD [cytosol] + Ubiquinol-8 [cytosol] + 3.5 H+ [extracellularC] | several | 1.6.5.3 | - | -
t_Sulfite | Sulfite [boundary] ⇌ Sulfite [cytosol] | several | - | - | -
t_Nitrogen | N2 [boundary] ⇌ N2 [cytosol] | several | - | - | -